Lactobacillus hammesii DSM 16381 (Tjmoutinho/Lactobacillus): Fructose and mannose metabolism
Organism: Levilactobacillus hammesii DSM 16381
5 reactions and 7 genes.
The model file names no subsystems; reactions are grouped by the subsystem or pathway that their identifiers have in BiGG, VMH, KEGG or MetaCyc, so a group may be only a fragment of its pathway.

1. ATP:D-glyceraldehyde 3-phosphotransferase (rxn00780_c), EC 2.7.1.28
   ATP + D-Glyceraldehyde ⇌ ADP + H+ + Glyceraldehyde3-phosphate  (cytosol)
   Genes: 1423753_._3_._peg_._2393

2. D-Glucitol:NAD+ 2-oxidoreductase (rxn00634_c), EC 1.1.1.124, 1.1.1.138, 1.1.1.14
   NAD + Sorbitol ⇌ NADH + H+ + D-Fructose  (cytosol)
   Genes: 1423753_._3_._peg_._937 or 1423753_._3_._peg_._941

3. ATP:D-fructose 1-phosphotransferase (rxn00627_c), EC 2.7.1.3
   ATP + D-Fructose ⇌ ADP + H+ + D-fructose-1-phosphate  (cytosol)
   Genes: 1423753_._3_._peg_._655

4. ATP:D-fructose-1-phosphate 6-phosphotransferase (rxn01492_c), EC 2.7.1.56
   ATP + D-fructose-1-phosphate ⇌ ADP + H+ + D-fructose-1,6-bisphosphate  (cytosol)
   Genes: 1423753_._3_._peg_._1398

5. L-Rhamnulose-1-phosphate lactaldehyde-lyase (rxn01621_c), EC 4.1.2.19
   L-Rhamnulose 1-phosphate ⇌ Glycerone-phosphate + L-Lactaldehyde  (cytosol)
   Genes: 1423753_._3_._peg_._1649 or 1423753_._3_._peg_._573